Organism: Quercus lobata
Source: ValleyoakCyc enzyme list, placed on PMN pathways by enzyme name (computationally predicted pathway/genome database)

Steps:
1. β-L-arabinopyranose + ATP => β-L-arabinose 1-phosphate + ADP + H+ (EC 2.7.1.46)
   enzyme: arabinose kinase, encoded by QL11P009227, QL11P011549, QL12P025856, QL12P025860, QL12P025880
2. H+ + β-L-arabinose 1-phosphate + UTP => UDP-β-L-arabinopyranose + diphosphate (EC 2.7.7.37)
   no enzyme is linked to this step in the database

Genes (5): QL11P009227, QL11P011549, QL12P025856, QL12P025860, QL12P025880

The pathway described above is: UDP-β-L-arabinose biosynthesis II (from β-L-arabinose)

Identifier: PWY-82
Synonyms: UDP-L-arabinose biosynthesis (salvage pathway)
Pathway class: UDP-sugar Biosynthesis
Evidence in the reference record: experimental
References: PMID 14426659, 10517829, 15326166

Summary (from the reference record of this pathway):
General Information: L-Arabinose, the 4-epimer of D-xylose, is a monosaccharide found primarily in plants. It is mainly present in cell wall polymers such as pectic (rhamnogalacturonan I, rhamnogalacturonan II) and hemicellulosic (xylan, xyloglucan) components, as well as in the glycosyl-moieties of proteins such as arabinogalactan proteins and extensions [PMID 10517829, 10640355]. Although little is known of the incorporation of arabinose into these polymers or the contribution of the arabinosyl-substituents to the functions of the wall polymers, it has been demonstrated that arabinose-containing polymers are derived from UDP-L-arabinose, the activated sugar used by arabinosyltransferases. The formation of UDP-L-arabinose occurs via two routes: a) a salvage pathway leading to the formation of UDP-L-arabinose from free arabinose (this pathway), and b) a de novo synthesis route involving the epimerisation of UDP-D-xylose by a UDP-D-xylose 4-epimerase (UDP-β-L-arabinose biosynthesis I (from UDP-α-D-xylose)). In plants, the primary role of the sugar salvage pathways is presumed to be in the recycling of sugars derived from the turnover of macromolecules such as polysaccharides, galactolipids and proteoglycans, which have sugar components. Key Notes on the Enzymes: Numerous bacterial, fungal, and mammalian sugar kinase genes have been isolated and have led to the identification of three evolutionarily distinct gene families: hexokinase, ribokinase and galactokinase families. In plants, few enzymes of the galactokinase have been described: both galactokinase and arabinokinase activities have been reported in cell-free preparations from seedlings of Phaseolus aureus [PMID 14426659, 165743]; additionally, the Arabidopsis thaliana ARA1 gene encoding an arabinose kinase (its activity was detected in crude extracts) has been cloned. The formation of UDP-L-arabinose at the end of the salvage pathway is achieved by a UDP-L-arabinose pyrophosphorylase. An enzyme with such activity has been purified from pea sprouts. This enzyme (USP for 'UDP-sugar pyrophosphorylase') was shown to have a broad range of monosaccharide substrates [PMID 15326166]. Important Note: In cell wall the majority of arabinose is in a furanose, not pyranose, configuration.
